# Arginine biosynthesis - Acinetobacter indicus
KEGG pathway aid00220
Organism: Acinetobacter indicus (Prokaryotes > Bacteria > other Gammaproteobacteria > Acinetobacter)
Genes are placed on KEGG's reference pathway by orthology. The organism may not use every step.
Class: Metabolism > Amino acid metabolism

Ornithine biosynthesis, glutamate => ornithine (module M00028, complete in this genome)
1) L-Glutamate => N-Acetyl-L-glutamate. Acetyl-CoA + L-Glutamate <=> CoA + N-Acetyl-L-glutamate (R00259, EC 2.3.1.1). Catalysed by glutamate N-acetyltransferase / amino-acid N-acetyltransferase: argJ (CTZ23_03240); amino-acid N-acetyltransferase: CTZ23_00180.
2) N-Acetyl-L-glutamate => N-Acetyl-L-glutamate 5-phosphate. ATP + N-Acetyl-L-glutamate <=> ADP + N-Acetyl-L-glutamate 5-phosphate (R02649, EC 2.7.2.8). Catalysed by acetylglutamate kinase: argB (CTZ23_11980).
3) N-Acetyl-L-glutamate 5-phosphate => N-Acetyl-L-glutamate 5-semialdehyde. N-Acetyl-L-glutamate 5-semialdehyde + Orthophosphate + NADP+ <=> N-Acetyl-L-glutamate 5-phosphate + NADPH + H+ (R03443, EC 1.2.1.38). Catalysed by N-acetyl-gamma-glutamyl-phosphate reductase: CTZ23_07630.
4) N-Acetyl-L-glutamate 5-semialdehyde => N-Acetylornithine. N-Acetylornithine + 2-Oxoglutarate <=> N-Acetyl-L-glutamate 5-semialdehyde + L-Glutamate (R02283, EC 2.6.1.11). Catalysed by acetylornithine/N-succinyldiaminopimelate aminotransferase: CTZ23_09545.
5) N-Acetylornithine <=> L-Ornithine. N-Acetylornithine + L-Glutamate <=> L-Ornithine + N-Acetyl-L-glutamate (R02282, EC 2.3.1.35). Catalysed by glutamate N-acetyltransferase / amino-acid N-acetyltransferase: argJ.

Arginine biosynthesis, ornithine => arginine (module M00844, complete in this genome)
1) Carbamoyl phosphate + L-Ornithine => L-Citrulline. Carbamoyl phosphate + L-Ornithine <=> Orthophosphate + L-Citrulline (R01398, EC 2.1.3.3). Catalysed by ornithine carbamoyltransferase: argF (CTZ23_07595).
2) L-Citrulline + L-Aspartate => N-(L-Arginino)succinate. ATP + L-Citrulline + L-Aspartate <=> AMP + Diphosphate + N-(L-Arginino)succinate (R01954, EC 6.3.4.5). Catalysed by argininosuccinate synthase: CTZ23_04785.
3) N-(L-Arginino)succinate => L-Arginine + Fumarate. N-(L-Arginino)succinate <=> Fumarate + L-Arginine (R01086, EC 4.3.2.1). Catalysed by argininosuccinate lyase: argH (CTZ23_14015).

Ornithine-ammonia cycle (module M00978, partly present)
1) Ammonia => L-Glutamine. ATP + L-Glutamate + Ammonia <=> ADP + Orthophosphate + L-Glutamine (R00253, EC 6.3.1.2). Catalysed by glutamine synthetase: glnA (CTZ23_10290).
2) L-Glutamine => Carbamoyl phosphate. 2 ATP + L-Glutamine + HCO3- + H2O <=> 2 ADP + Orthophosphate + L-Glutamate + Carbamoyl phosphate (R00575, EC 6.3.5.5). Catalysed by carbamoyl-phosphate synthase large subunit: CTZ23_10750; carbamoyl-phosphate synthase small subunit: CTZ23_10745.
3) Carbamoyl phosphate => L-Citrulline. Reaction R01398 (argF), as in step 1 of module M00844.
4) L-Citrulline => N-(L-Arginino)succinate. Reaction R01954 (CTZ23_04785), as in step 2 of module M00844.
5) N-(L-Arginino)succinate => L-Arginine. Reaction R01086 (argH), as in step 3 of module M00844.
6) L-Arginine => CO2 + Ammonia. Reaction R13308. No gene is listed for this step.

Further reactions
L-Glutamate <=> Ammonia. L-Glutamate + NADP+ + H2O <=> 2-Oxoglutarate + Ammonia + NADPH + H+ (R00248, EC 1.4.1.4). Catalysed by glutamate dehydrogenase (NADP+): CTZ23_04535.
L-Glutamine => Ammonia. L-Glutamine + H2O <=> L-Glutamate + Ammonia (R00256, EC 3.5.1.2, 6.3.5.5). Catalysed by glutaminase: CTZ23_04225; carbamoyl-phosphate synthase large subunit: CTZ23_10750; carbamoyl-phosphate synthase small subunit: CTZ23_10745.
Urea => Ammonia + HCO3-. Urea + 2 H2O <=> HCO3- + 2 Ammonia (R13420, EC 3.5.1.5). Catalysed by urease subunit alpha: ureC (CTZ23_04460); urease subunit beta: CTZ23_04455; urease subunit gamma: ureA (CTZ23_04450).
2-Oxoglutarate => L-Glutamate. L-Alanine + 2-Oxoglutarate <=> Pyruvate + L-Glutamate (R00258, EC 2.6.1.2). Catalysed by alanine-synthesizing transaminase: CTZ23_09040.
2-Oxoglutarate => L-Glutamate. L-Aspartate + 2-Oxoglutarate <=> Oxaloacetate + L-Glutamate (R00355, EC 2.6.1.1). Catalysed by aspartate aminotransferase: CTZ23_09745.

Modules complete in this genome
Ornithine biosynthesis, glutamate => ornithine (M00028)
Arginine biosynthesis, ornithine => arginine (M00844)
